Two-component system - Thermococcus paralvinellae
KEGG pathway ths02020
Organism: Thermococcus paralvinellae (Prokaryotes > Archaea > Methanobacteriota > Thermococcus)
Projected from a reference pathway through KEGG orthologs, so not all of it need apply to this organism.
Class: Environmental Information Processing > Signal transduction

Two-component signal transduction systems enable bacteria to sense, respond, and adapt to changes in their environment or in their intracellular state. Each two-component system consists of a sensor protein-histidine kinase (HK) and a response regulator (RR). In the prototypical two-component pathway, the sensor HK phosphorylates its own conserved His residue in response to a signal(s) in the environment. Subsequently, the phosphoryl group of HK is transferred onto a specific Asp residue on the RR. The activated RR can then effect changes in cellular physiology, often by regulating gene expression. Two-component pathways thus often enable cells to sense and respond to stimuli by inducing changes in transcription.

Genes:
- TES1_1998: alkaline phosphatase IV precursor [K01077; EC 3.1.3.1]
- TES1_1615: Hypothetical protein [K07793]
- TES1_1063: ATP:dephospho-CoA triphosphoribosyl transferase [K05966; EC 2.4.2.52]
- TES1_1612: malate oxidoreductase [K00027; EC 1.1.1.38]
- TES1_0496: putative Nitrogen regulatory protein P-II [K04751]
- TES1_0045: Nitrogen regulatory protein P-II [K04751]
- TES1_1682: glutamine synthetase [K01915; EC 6.3.1.2]
- TES1_1334: acetyl-CoA acetyltransferase [K00626; EC 2.3.1.9]
- TES1_0881: UDP-N-acetylglucosamine 3-epimerase [K01791; EC 5.1.3.14]
- TES1_0882: UDP-N-acetyl-D-mannosaminuronate dehydrogenase [K02472; EC 1.1.1.336]
